One subsystem of AGORA2 Moraxella catarrhalis BC1, a genome-scale metabolic model of Moraxella catarrhalis BC1, version 2.01: 12 reactions and 11 genes.
Reactions are grouped by the subsystem they have in other AGORA2 strains.

- 5-amino-1-(5-phospho-D-ribosyl)imidazole + H2O -> 4-Amino-5-hydroxymethyl-2-methylpyrimidine + glycolaldehyde + 0.5 O2 + phosphate in the cytoplasm. 4-amino-5-hydroxymethyl-2-methylpyrimidine synthetase, encoded by E9Q_RS03095. MetaNetX MNXR80464.
- 4-Amino-5-hydroxymethyl-2-methylpyrimidine + ATP -> 4-Amino-2-methyl-5-phosphomethylpyrimidine + ADP + H+ in the cytoplasm. hydroxymethylpyrimidine kinase (ATP) (EC 2.7.1.49), encoded by E9Q_RS06720. MetaNetX MNXR2985.
- 4-Amino-2-methyl-5-phosphomethylpyrimidine + ATP -> 2-Methyl-4-amino-5-hydroxymethylpyrimidine diphosphate + ADP in the cytoplasm. phosphomethylpyrimidine kinase (EC 2.7.4.7), encoded by 857576.3.1452_18.peg. MetaNetX MNXR69768.
- 2-Methyl-4-amino-5-hydroxymethylpyrimidine diphosphate + 4-Methyl-5-(2-phosphoethyl)-thiazole + H+ -> Diphosphate + Thiamin monophosphate in the cytoplasm. thiamine-phosphate diphosphorylase (EC 2.5.1.3), encoded by E9Q_RS07215. MetaNetX MNXR55960.
- ATP + Thiamin monophosphate -> ADP + Thiamine diphosphate in the cytoplasm. thiamine-phosphate kinase (EC 2.7.4.16), encoded by E9Q_RS01200.
- 2-Methyl-4-amino-5-hydroxymethylpyrimidine diphosphate + 4-Methyl-5-[2-(phosphonooxy)ethyl]-1,3-thiazole-2-carboxylate + 2 H+ <-> CO2 + Diphosphate + Thiamin monophosphate in the cytoplasm. Thiamine-phosphate diphosphorylase, encoded by 857576.3.1576_5.peg.
- 5-amino-1-(5-phospho-D-ribosyl)imidazole + H2O + NAD+ -> 4-Amino-2-methyl-5-phosphomethylpyrimidine + 2 Formate + 3 H+ + NADH in the cytoplasm. 4-amino-2-methyl-5-phosphomethylpyrimidine synthetase, no gene assigned. MetaNetX MNXR68362.
- 5-amino-1-(5-phospho-D-ribosyl)imidazole + S-Adenosyl-L-methionine -> 4-Amino-2-methyl-5-phosphomethylpyrimidine + carbon monoxide + 5-Deoxyadenosine + Formate + 2 H+ + L-methionine in the cytoplasm. 4-amino-2-methyl-5-phosphomethylpyrimidine synthetase, encoded by 857576.3.666_16.peg.
- Adenylyl-[ThiS protein] + S-sulfanylcysteine-[IscS protein] + NADPH <-> AMP + HS-[IscS protein] + NADP+ + Thiocarboxy-[ThiS protein] in the cytoplasm. tRNA uracil 4-sulfurtransferase, encoded by 857576.3.866_15.peg.
- 1-deoxy-D-xylulose 5-phosphate + Iminoglycine + Thiocarboxy-[ThiS protein] <-> 2-[(2R,5Z)-2-Carboxy-4-methylthiazol-5(2H)-ylidene]ethyl phosphate + 2 H2O + H+ + [ThiS protein] in the cytoplasm. Thiazole synthase, encoded by 857576.3.977.peg.
- ATP + L-cysteine + 1-deoxy-D-xylulose 5-phosphate + L-tyrosine -> 4-Hydroxy-benzyl alcohol + 4-Methyl-5-(2-phosphoethyl)-thiazole + L-alanine + AMP + CO2 + H2O + H+ + Diphosphate in the cytoplasm. thiazole phosphate synthesis, encoded by E9Q_RS04555 and unknown gene and E9Q_RS01870 and unknown genes. MetaNetX MNXR69971.
- ATP + Thiamin -> AMP + H+ + Thiamine diphosphate in the cytoplasm. Thiamin Pyrophosphokinase (Ec 2.7.6.2), no gene assigned. KEGG R00619; MetaNetX MNXR104886.

Genes: E9Q_RS03095, 857576.3.666_16.peg, 857576.3.977.peg, E9Q_RS06720, 857576.3.1452_18.peg, 857576.3.866_15.peg, E9Q_RS04555, E9Q_RS01870, E9Q_RS01200, E9Q_RS07215, 857576.3.1576_5.peg

Subsystem: Thiamine metabolism